Organism: Solanum tuberosum
Source: MapMan bin assignment (Mercator4 v7, UniTato)

Galactinol synthase *(GolS) (4):
Soltu.DM.01G025230, Soltu.DM.01G040570, Soltu.DM.02G006360, Soltu.DM.02G024820

Galactinol-sucrose galactosyltransferase *(RFS1/6) (2):
Soltu.DM.07G027830, Soltu.DM.07G003310

Raffinose synthase *(RFS5) (2):
Soltu.DM.02G033230, Soltu.DM.03G026160

Stachyose synthase *(RFS4) (1):
Soltu.DM.01G025080

Alkaline alpha-galactosidase *(RFS2) (1):
Soltu.DM.03G008410

6 (3):
Soltu.DM.03G024000, Soltu.DM.04G004640, Soltu.DM.06G011120

MapMan bin: Carbohydrate metabolism > oligosaccharide metabolism
Identifier: 3.4
Parent bin: Carbohydrate metabolism
Child terms with annotated genes: Carbohydrate metabolism > oligosaccharide metabolism > galactinol synthase *(GolS) (4); Carbohydrate metabolism > oligosaccharide metabolism > galactinol-sucrose galactosyltransferase *(RFS1/6) (2); Carbohydrate metabolism > oligosaccharide metabolism > raffinose synthase *(RFS5) (2); Carbohydrate metabolism > oligosaccharide metabolism > stachyose synthase *(RFS4) (1); Carbohydrate metabolism > oligosaccharide metabolism > alkaline alpha-galactosidase *(RFS2) (1); 3 > 4 > 6 (3)
